Acetyl-CoA biosynthesis in Flavobacterium fryxellicola

Class: Metabolic intermediate biosynthesis. Proteins placed by automatic annotation (unreviewed entries).

Sub-pathway: acetyl-CoA from acetate
Step 1 of 2: acetate kinase (EC 2.7.2.1). Genes: ackA (FBFR_03500, A0A167YUC0)
  acetate + ATP = acetyl phosphate + ADP [RHEA:11352]
Step 2 of 2: phosphate acetyltransferase (EC 2.3.1.8). Genes: FBFR_03505 (A0A167YUC8)
  acetyl-CoA + phosphate = acetyl phosphate + CoA [RHEA:19521]
